AGORA2 Acinetobacter lwoffii SH145: Vitamin A metabolism
Organism: Acinetobacter lwoffii SH145
4 reactions and 15 genes.

1. Retinol Dehydrogenase (All-Trans) (RDH1), EC 1.1.1.1, 1.1.1.105
   NAD+ + All-trans-Retinol <=> H+ + NADH + All-trans-Retinal  (cytosol)
   Genes: WP_004281844.1 or PYW33_RS15375 [WP_004281840.1] or HMPREF0017_RS02435 or WP_004281959.1 or HMPREF0017_RS10095 or HMPREF0017_RS14450 or HMPREF0017_RS09345 or PYW33_RS03875 [WP_004280629.1] or WP_004280863.1 or WP_004281911.1 or WP_004278811.1 or WP_004281843.1

2. Retinol Isomerase (11-Cis) (RETI1), EC 5.2.1.7
   All-trans-Retinol <=> 11-cis-retinol  (cytosol)
   Genes: tpiA [WP_004281100.1]

3. Long-Chain-Alcohol O-Fatty-Acyltransferase (HMR_6671), EC 2.3.1.75, 2.3.1.76, 2.3.1.135
   Palmitoyl-CoA (n-C16:0CoA) + 11-cis-retinol <=> 11-Cis-Retinyl-Palmitate + CoA  (cytosol)
   Genes: HMPREF0017_RS00650 or pta [WP_004278403.1]

4. Acyl-CoA:retinol O-acyltransferase (RTNLAT)
   Acyl coenzyme A + All-trans-Retinol <=> Retinyl Ester + CoA + H+  (cytosol)
   Genes: pta [WP_004278403.1] or HMPREF0017_RS00650

Genes: HMPREF0017_RS00650, pta, WP_004281844.1, PYW33_RS15375, HMPREF0017_RS02435, WP_004281959.1, HMPREF0017_RS10095, HMPREF0017_RS14450, HMPREF0017_RS09345, PYW33_RS03875, WP_004280863.1, WP_004281911.1, WP_004278811.1, WP_004281843.1, tpiA